Organism: Oryza sativa Japonica Group
Source: MapMan bin assignment (MapMan store resource 541)

Subgroup 1 (4):
- LOC4334444 (chromatin remodeling protein EBS)
- LOC4342595 (chromatin remodeling protein EBS)
- LOC4345596 (chromatin remodeling protein EBS)
- LOC4346950 (chromatin remodeling protein EBS)

Subgroup 2 (10):
LOC107277190, LOC4324896, LOC4334579, LOC4335954, LOC4337899, LOC4338816, LOC4342784, LOC4343868, LOC4350183, LOC9269003

Regulatory protein (2):
LOC4343608, LOC4344293

MapMan bin: Chromatin organisation > post-translational histone modification > PRC1 bifunctional histone ubiquitination and methylation reader complex > associated factors
Identifier: 12.3.4.2
Parent bin: Chromatin organisation > post-translational histone modification > PRC1 bifunctional histone ubiquitination and methylation reader complex
Child terms with annotated genes: Chromatin organisation > post-translational histone modification > PRC1 bifunctional histone ubiquitination and methylation reader complex > associated factors > methylation reader (SHL/EBS) (4); Chromatin organisation > post-translational histone modification > PRC1 bifunctional histone ubiquitination and methylation reader complex > associated factors > methylation reader (Alfin) (10); Chromatin organisation > post-translational histone modification > PRC1 bifunctional histone ubiquitination and methylation reader complex > associated factors > regulatory protein (VAL) (2)
